Gluconeogenesis in candidate division MSBL1 archaeon SCGC-AAA261G05

Class: Carbohydrate biosynthesis. Proteins placed by automatic annotation (unreviewed entries).

Member: fructose-bisphosphatase (EC 3.1.3.11); fructose-bisphosphate aldolase (EC 4.1.2.13). Genes: fbp (AKJ47_01695, A0A133VBD5)
  beta-D-fructose 1,6-bisphosphate + H2O = beta-D-fructose 6-phosphate + phosphate [RHEA:11064]
  beta-D-fructose 1,6-bisphosphate = D-glyceraldehyde 3-phosphate + dihydroxyacetone phosphate [RHEA:14729]
